Pathway: Polyketide sugar unit biosynthesis - Shigella flexneri NCTC1 (serotype 2a)
KEGG pathway sft00523
Organism: Shigella flexneri NCTC1 (serotype 2a) (Prokaryotes > Bacteria > Enterobacteria > Shigella)
Derived from the reference map by orthology, which does not show that the pathway is active here.
Class: Metabolism > Metabolism of terpenoids and polyketides

dTDP-L-Rha biosynthesis, Glc-1P => dTDP-L-Rha (module M00793, complete in this genome):
1. D-Glucose 1-phosphate => dTDP-glucose. dTTP + D-Glucose 1-phosphate <=> Diphosphate + dTDP-glucose (R02328, EC 2.7.7.24). Catalysed by glucose-1-phosphate thymidylyltransferase: rfbA1 (NCTC1_02310), rfbA (NCTC1_04175).
2. dTDP-glucose => dTDP-4-oxo-6-deoxy-D-glucose. dTDP-glucose <=> dTDP-4-oxo-6-deoxy-D-glucose + H2O (R06513, EC 4.2.1.46). Catalysed by dTDP-glucose 4,6-dehydratase: rfbB2 (NCTC1_02312), rffG (NCTC1_04174).
3. dTDP-4-oxo-6-deoxy-D-glucose <=> dTDP-4-dehydro-beta-L-rhamnose (R06514, EC 5.1.3.13). Catalysed by dTDP-4-dehydrorhamnose 3,5-epimerase: rfbC (NCTC1_02309).
4. dTDP-4-dehydro-beta-L-rhamnose => dTDP-L-rhamnose. dTDP-L-rhamnose + NADP+ <=> dTDP-4-dehydro-beta-L-rhamnose + NADPH + H+ (R02777, EC 1.1.1.133). Catalysed by dTDP-4-dehydrorhamnose reductase: rfbD (NCTC1_02311).

Compounds on the reference map, across all species:
D-Glucose 1-phosphate; dTDP-4-dehydro-beta-L-rhamnose; dTDP-glucose; dTDP-6-deoxy-beta-L-talose; dTDP-L-rhamnose; dTDP-4-amino-4,6-dideoxy-D-glucose; dTDP-D-glucuronate; dTDP-3,4-dioxo-2,6-dideoxy-D-glucose; dTDP-D-fucose; dTDP-4-dimethylamino-4,6-dideoxy-5-C-methyl-D-allose; dTDP-4-oxo-5-C-methyl-L-rhamnose; dTDP-4-amino-4,6-dideoxy-5-C-methyl-D-allose; dTDP-4-oxo-6-deoxy-D-glucose; dTDP-3-oxo-6-deoxy-D-glucose; dTDP-3-oxo-4,6-dideoxy-D-glucose; dTDP-3-amino-3,4,6-trideoxy-D-glucose; dTDP-D-desosamine; dTDP-6-deoxy-D-allose; dTDP-3-methyl-4-oxo-2,6-dideoxy-L-allose; dTDP-L-mycarose; Maltol; dTDP-L-megosamine; dTDP-L-olivose; dTDP-L-oleandrose; dTDP-4-oxo-2,6-dideoxy-D-glucose; dTDP-3-amino-3,6-dideoxy-D-glucose; dTDP-4-oxo-6-deoxy-D-allose; dTDP-4-oxo-2,6-dideoxy-L-mannose; dTDP-4-oxo-2,6-dideoxy-D-allose; dTDP-D-mycaminose; dTDP-3-amino-2,3,6-trideoxy-4-keto-D-glucose; dTDP-5-dimethyl-L-lyxose; dTDP-3-oxo-2,6-dideoxy-D-glucose; dTDP-2,6-dideoxy-D-kanosamine; dTDP-D-angolosamine; dTDP-4-oxo-2,3,6-trideoxy-D-glucose; dTDP-4-amino-2,3,4,6-tetradeoxy-D-glucose; dTDP-D-forosamine; dTDP-3-methyl-4-oxo-2,6-dideoxy-D-glucose; dTDP-3-amino-3,6-dideoxy-alpha-D-galactopyranose; dTDP-3-dimethylamino-3,6-dideoxy-alpha-D-galactopyranose; dTDP-3-dehydro-6-deoxy-alpha-D-galactopyranose; dTDP-3-acetamido-3,6-dideoxy-alpha-D-galactopyranose; dTDP-alpha-D-fucofuranose; dTDP-3-O-methyl-4-oxo-2,6-dideoxy-L-mannose; dTDP-3-N,N-dimethylamino-2,3,6-trideoxy-4-keto-D-glucose; dTDP-3-N,N-dimethylamino-4-oxo-2,3,6-trideoxy-L-allose; dTDP-4-hydroxyamino-4,6-dideoxy-alpha-D-glucose; dTDP-4-deoxy-4-thio-alpha-D-digitoxose; dTDP-3-O-methyl-beta-L-rhamnose; dTDP-4-oxo-alpha-D-xylose; dTDP-4-oxo-2-deoxy-alpha-D-pentos-2-ene; dTDP-4-oxo-2-deoxy-beta-L-xylose; dTDP-4-amino-2,4-dideoxy-beta-L-xylose; dTDP-4-methylamino-2,4-dideoxy-beta-L-xylose; dTDP-4-ethylamino-3-O-methyl-2,4-dideoxy-L-threo-pentopyranose; dTDP-3-methyl-4-oxo-alpha-D-ribopyranose; dTDP-madurosamine

Modules complete in this genome:
* dTDP-L-Rha biosynthesis, Glc-1P => dTDP-L-Rha (M00793)

Related pathways:
* Novobiocin biosynthesis; Amino sugar and nucleotide sugar metabolism; Streptomycin biosynthesis
